One subsystem of EMBL GEMs Nocardia brevicatena NBRC 12119, a genome-scale metabolic model of Nocardia brevicatena NBRC 12119: 3 reactions and 9 genes.
The model file names no subsystems; reactions are grouped by the subsystem or pathway that their identifiers have in BiGG, VMH, KEGG or MetaCyc, so a group may be only a fragment of its pathway.

- ATP + Coenzyme A + Propionate (n-C3:0) => AMP + Propanoyl-CoA + Diphosphate in the cytosol. Acetyl-CoA synthase (propionate) (EC 6.2.1.17), encoded by WP_040832967.1 or WP_040833305.1 or WP_040840640.1.
- ATP + Bicarbonate + Propanoyl-CoA => ADP + H+ + (S)-Methylmalonyl-CoA + Phosphate in the cytosol. Propionyl-CoA carboxylase (EC 6.4.1.3), encoded by (WP_040833769.1 and WP_040838729.1) or (WP_040834361.1 and WP_083865147.1) or (WP_040838729.1 and WP_051163223.1) or (WP_051163129.1 and WP_051163223.1).
- Coenzyme A + Nicotinamide adenine dinucleotide + (S)-Methylmalonate semialdehyde => CO2 + Nicotinamide adenine dinucleotide - reduced + Propanoyl-CoA in the cytosol. (S)-Methylmalonate semialdehyde:NAD+ oxidoreductase (CoA-propanoylating) (EC 1.2.1.27), no gene assigned.

Genes: WP_040832967.1, WP_040833305.1, WP_040840640.1, WP_040833769.1, WP_040838729.1, WP_040834361.1, WP_083865147.1, WP_051163223.1, WP_051163129.1

Subsystem: Propanoate metabolism